L-serine biosynthesis in Anaeromicropila herbilytica

Class: Amino-acid biosynthesis. Proteins placed by automatic annotation (unreviewed entries).

Sub-pathway: L-serine from 3-phospho-D-glycerate
Step 1 of 3: phosphoglycerate dehydrogenase (EC 1.1.1.95); 2-oxoglutarate reductase (EC 1.1.1.399). Genes: bsdtb5_33180 (A0A7R7ENF6)
  (2R)-3-phosphoglycerate + NAD(+) = 3-phosphooxypyruvate + NADH + H(+) [RHEA:12641]
  (R)-2-hydroxyglutarate + NAD(+) = 2-oxoglutarate + NADH + H(+) [RHEA:49612]
Step 2 of 3: phosphoserine transaminase (EC 2.6.1.52). Genes: serC (bsdtb5_33190, A0A7R7ENJ5)
  O-phospho-L-serine + 2-oxoglutarate = 3-phosphooxypyruvate + L-glutamate [RHEA:14329]
  4-(phosphooxy)-L-threonine + 2-oxoglutarate = (R)-3-hydroxy-2-oxo-4-phosphooxybutanoate + L-glutamate [RHEA:16573]
